Organism: Magnetovibrio blakemorei. Proteins placed by automatic annotation (unreviewed entries).

Member: UDP-glucose 4-epimerase (EC 5.1.3.2). Genes: BEN30_11385 (A0A1E5Q6N0)
  UDP-alpha-D-glucose = UDP-alpha-D-galactose [RHEA:22168]

Pathway: galactose metabolism (carbohydrate metabolism) in Magnetovibrio blakemorei.
